# Inositol phosphate metabolism - Robbsia andropogonis
KEGG pathway rand00562
Organism: Robbsia andropogonis (Prokaryotes > Bacteria > Betaproteobacteria > Robbsia)
Genes are placed on KEGG's reference pathway by orthology. The organism may not use every step.
Only part of this genome's gene assignments is listed here.
Class: Metabolism > Carbohydrate metabolism

[Reactions]
* 2,4,6/3,5-Pentahydroxycyclohexanone <=> 3D-3,5/4-Trihydroxycyclohexane-1,2-dione. 2,4,6/3,5-Pentahydroxycyclohexanone <=> 3D-3,5/4-Trihydroxycyclohexane-1,2-dione + H2O (R02782, EC 4.2.1.44). Catalysed by inosose dehydratase: iolE (ACQUFY_22820).
* 3-Oxopropanoate => Acetyl-CoA. 3-Oxopropanoate + CoA + NAD+ <=> Acetyl-CoA + CO2 + NADH + H+ (R00705, EC 1.2.1.18, 1.2.1.27). Catalysed by malonate-semialdehyde dehydrogenase (acetylating) / methylmalonate-semialdehyde dehydrogenase: ACQUFY_23640.
* 3-Oxopropanoate => Acetyl-CoA. 3-Oxopropanoate + CoA + NADP+ <=> Acetyl-CoA + CO2 + NADPH + H+ (R00706, EC 1.2.1.18). Catalysed by malonate-semialdehyde dehydrogenase (acetylating) / methylmalonate-semialdehyde dehydrogenase: ACQUFY_23640.
* Glycerone phosphate => D-Glyceraldehyde 3-phosphate. D-Glyceraldehyde 3-phosphate <=> Glycerone phosphate (R01015, EC 5.3.1.1). Catalysed by triosephosphate isomerase (TIM): tpiA (ACQUFY_11645).
